Coenzyme F0 biosynthesis in Micromonospora eburnea

Class: Cofactor biosynthesis. Proteins placed by automatic annotation (unreviewed entries).

Member: 5-amino-6-(D-ribitylamino)uracil--L-tyrosine 4-hydroxyphenyl transferase (EC 2.5.1.147); 7,8-didemethyl-8-hydroxy-5-deazariboflavin synthase (EC 4.3.1.32). Genes: GA0070604_0869 (A0A1C6TTZ8)
  5-amino-6-(D-ribitylamino)uracil + L-tyrosine + S-adenosyl-L-methionine = 5-amino-5-(4-hydroxybenzyl)-6-(D-ribitylimino)-5,6-dihydrouracil + 2-iminoacetate + 5'-deoxyadenosine + L-methionine + H(+) [RHEA:55200]
  5-amino-5-(4-hydroxybenzyl)-6-(D-ribitylimino)-5,6-dihydrouracil + S-adenosyl-L-methionine = 7,8-didemethyl-8-hydroxy-5-deazariboflavin + 5'-deoxyadenosine + L-methionine + NH4(+) + H(+) [RHEA:55204]
